Pathway: Mycolic acid biosynthesis - Streptomyces lydicus A02
KEGG pathway sld00074
Organism: Streptomyces lydicus A02 (Prokaryotes > Bacteria > Actinomycetota > Streptomyces)
Derived from the reference map by orthology, which does not show that the pathway is active here.
Class: Metabolism > Lipid metabolism

[Reactions]
Acetyl-CoA => Malonyl-CoA. ATP + Acetyl-CoA + HCO3- <=> ADP + Orthophosphate + Malonyl-CoA (R00742, EC 6.4.1.2). Catalysed by acetyl-CoA/propionyl-CoA/long-chain acyl-CoA carboxylase, biotin carboxylase, biotin carboxyl carrier protein: T261_6483, T261_06729.
Malonyl-CoA + Acyl-carrier protein => Malonyl-[acyl-carrier protein]. Malonyl-CoA + Acyl-carrier protein <=> CoA + Malonyl-[acyl-carrier protein] (R01626, EC 2.3.1.39). Catalysed by [acyl-carrier-protein] S-malonyltransferase: T261_6482, T261_5675.
Long-chain trans-2-enoyl-[acyl-carrier protein] => Long-chain acyl-[acyl-carrier protein]. Long-chain acyl-[acyl-carrier protein] + NAD+ <=> Long-chain trans-2-enoyl-[acyl-carrier protein] + NADH + H+ (R13261, EC 1.3.1.118). Catalysed by meromycolic acid enoyl-[acyl-carrier protein] reductase: T261_6340.
Very-long-chain trans-2-enoyl-[acyl-carrier protein] => Very-long-chain acyl-[acyl-carrier protein]. Very-long-chain acyl-[acyl-carrier protein] + NAD+ <=> Very-long-chain trans-2-enoyl-[acyl-carrier protein] + NADH + H+ (R13265, EC 1.3.1.118). Catalysed by meromycolic acid enoyl-[acyl-carrier protein] reductase: T261_6340.
Ultra-long-chain mono-unsaturated trans-2-enoyl-[acyl-carrier protein] => Ultra-long-chain mono-unsaturated acyl-[acyl-carrier protein]. Ultra-long-chain mono-unsaturated acyl-[acyl-carrier protein] + NAD+ <=> Ultra-long-chain mono-unsaturated trans-2-enoyl-[acyl-carrier protein] + NADH + H+ (R13269, EC 1.3.1.118). Catalysed by meromycolic acid enoyl-[acyl-carrier protein] reductase: T261_6340.
Ultra-long-chain di-unsaturated trans-2-enoyl-[acyl-carrier protein] => Ultra-long-chain di-unsaturated acyl-[acyl-carrier protein]. Ultra-long-chain di-unsaturated acyl-[acyl-carrier protein] + NAD+ <=> Ultra-long-chain di-unsaturated trans-2-enoyl-[acyl-carrier protein] + NADH + H+ (R13273, EC 1.3.1.118). Catalysed by meromycolic acid enoyl-[acyl-carrier protein] reductase: T261_6340.
Very-long-chain acyl-CoA => Very-long-chain alpha-carboxyacyl-CoA. ATP + Very-long-chain acyl-CoA + HCO3- <=> ADP + Orthophosphate + Very-long-chain alpha-carboxyacyl-CoA (R13256, EC 6.4.1.-). Catalysed by acetyl-CoA/propionyl-CoA/long-chain acyl-CoA carboxylase, biotin carboxylase, biotin carboxyl carrier protein: T261_6483, T261_06729; propionyl-CoA/long-chain acyl-CoA carboxylase carboxyl transferase subunit: T261_3099; acyl-CoA carboxylase epsilon subunit: T261_3100.
Apo-[acyl-carrier protein] => Acyl-carrier protein. CoA + Apo-[acyl-carrier protein] <=> Adenosine 3',5'-bisphosphate + Acyl-carrier protein (R01625, EC 2.7.8.7). Catalysed by holo-[acyl-carrier protein] synthase: T261_4705; enterobactin synthetase component D / holo-[acyl-carrier protein] synthase: T261_2000.

[Other genes on the map]
T261_1400: hypothetical protein [K02078]
T261_5673: Acyl carrier protein [K02078]
T261_0356: hypothetical protein [K02078]
T261_0682: Acyl carrier protein [K02078]
T261_0693: hypothetical protein [K02078]
T261_3452: hypothetical protein [K02078]
T261_0625: hypothetical protein [K02078]
T261_05618: Putative acyl-desaturase desA1 [K03921; EC 1.14.19.2, 1.14.19.11, 1.14.19.26]
